L-threonine biosynthesis in Rathayibacter oskolensis

Class: Amino-acid biosynthesis. Proteins placed by automatic annotation (unreviewed entries).

Sub-pathway: L-threonine from L-aspartate
Step 1 of 5: aspartate kinase (EC 2.7.2.4). Genes: SAMN06295885_2676 (A0A1X7P597)
  L-aspartate + ATP = 4-phospho-L-aspartate + ADP [RHEA:23776]
Step 2 of 5: aspartate-semialdehyde dehydrogenase (EC 1.2.1.11). Genes: asd (SAMN06295885_2677, A0A1X7P728)
  L-aspartate 4-semialdehyde + phosphate + NADP(+) = 4-phospho-L-aspartate + NADPH + H(+) [RHEA:24284]
Step 3 of 5: homoserine dehydrogenase (EC 1.1.1.3). Genes: SAMN06295885_1009 (A0A1X7NAE3)
  L-homoserine + NAD(+) = L-aspartate 4-semialdehyde + NADH + H(+) [RHEA:15757]
  L-homoserine + NADP(+) = L-aspartate 4-semialdehyde + NADPH + H(+) [RHEA:15761]
Step 4 of 5: homoserine kinase (EC 2.7.1.39). Genes: thrB (SAMN06295885_1011, A0A1X7NCT2)
  L-homoserine + ATP = O-phospho-L-homoserine + ADP + H(+) [RHEA:13985]
Step 5 of 5: threonine synthase (EC 4.2.3.1). Genes: SAMN06295885_1010 (A0A1X7NAH8)
  O-phospho-L-homoserine + H2O = L-threonine + phosphate [RHEA:10840]
